Selenocompound metabolism - Halobacillus salinarum
KEGG pathway hsan00450
Organism: Halobacillus salinarum (Prokaryotes > Bacteria > Bacilli > Halobacillus)
The steps and any description are KEGG's general ones. This genome's genes are matched to them by orthology.
Only part of this genome's gene assignments is listed here.
Class: Metabolism > Metabolism of other amino acids

Reactions:
L-Selenocysteine => L-Alanine + Hydrogen selenide. L-Selenocysteine + Reduced acceptor <=> Hydrogen selenide + L-Alanine + Acceptor (R03599, EC 4.4.1.16). Catalysed by cysteine desulfurase / selenocysteine lyase: MUN89_08985.
Selenate => Adenylyl selenate. ATP + Selenate <=> Diphosphate + Adenylyl selenate (R04929, EC 2.7.7.4). Catalysed by sulfate adenylyltransferase: sat (MUN89_05485), sat (MUN89_07185).
L-Selenocysteine => L-Selenocystathionine. O-Phosphorylhomoserine + L-Selenocysteine <=> L-Selenocystathionine + Orthophosphate (R04944, EC 2.5.1.48). Catalysed by cystathionine gamma-synthase: MUN89_00410, MUN89_03895.
L-Selenocystathionine => Selenohomocysteine. L-Selenocystathionine + H2O <=> Selenohomocysteine + Ammonia + Pyruvate (R04941, EC 4.4.1.13). Catalysed by cysteine-S-conjugate beta-lyase: metC (MUN89_00415); cysteine-S-conjugate beta-lyase: MUN89_09180.
Selenohomocysteine => L-Selenomethionine. Selenohomocysteine + 5-Methyltetrahydropteroyltri-L-glutamate <=> L-Selenomethionine + Tetrahydropteroyltri-L-glutamate (R09365, EC 2.1.1.13, 2.1.1.14). Catalysed by 5-methyltetrahydrofolate--homocysteine methyltransferase: metH (MUN89_00425); 5-methyltetrahydropteroyltriglutamate--homocysteine methyltransferase: metE (MUN89_07820); methionine synthase / methylenetetrahydrofolate reductase (NADH): MUN89_00420.
L-Selenomethionine => Methaneselenol. L-Selenomethionine + H2O <=> Methaneselenol + Ammonia + 2-Oxobutanoate (R04770, EC 4.4.1.11). Catalysed by methionine-gamma-lyase: megL (MUN89_04595).
L-Selenomethionine => Selenomethionyl-tRNA(Met). ATP + L-Selenomethionine + tRNA(Met) <=> AMP + Diphosphate + Selenomethionyl-tRNA(Met) (R04773, EC 6.1.1.10). Catalysed by methionyl-tRNA synthetase: metG (MUN89_01585).
L-Selenocysteine => L-Selenocystathionine. O-Succinyl-L-homoserine + L-Selenocysteine <=> L-Selenocystathionine + Succinate (R04946, EC 2.5.1.48). Catalysed by cystathionine gamma-synthase: MUN89_00410, MUN89_03895.
Selenite => Hydrogen selenide. Hydrogen selenide + 3 NADP+ + 3 H2O <=> Selenite + 3 NADPH + 5 H+ (R03596, EC 1.8.1.9). Catalysed by thioredoxin reductase (NADPH): trxB (MUN89_08010), MUN89_12685, trxB (MUN89_20410).
Methylselenic acid => Methaneselenol. 2 NADPH + 2 H+ + Methylselenic acid <=> 2 NADP+ + 2 H2O + Methaneselenol (R09372, EC 1.8.1.9). Catalysed by thioredoxin reductase (NADPH): trxB, MUN89_12685.
